# Secondary metabolism > phenolics > flavonoid biosynthesis > chalcones > chalcone synthase activity > regulatory substrate adaptor of SCF ubiquitin ligase (KFB-CHS)

Organism: Triticum dicoccoides
Source: MapMan bin assignment (PLAZA 5.0)

Genes assigned to this bin (2):
- TRIDC3AG038040
- TRIDC3BG042790

Identifier: 9.2.2.2.1.2
Parent bin: Secondary metabolism > phenolics > flavonoid biosynthesis > chalcones > chalcone synthase activity
